# Folate biosynthesis - Tenacibaculum mesophilum
KEGG pathway tmp00790
Organism: Tenacibaculum mesophilum (Prokaryotes > Bacteria > Bacteroidota > Tenacibaculum)
Projected from a reference pathway through KEGG orthologs, so not all of it need apply to this organism.
Only part of this genome's gene assignments is listed here.
Class: Metabolism > Metabolism of cofactors and vitamins

## Tetrahydrofolate biosynthesis, GTP => THF (module M00126, partly present)
(1) GTP => Formamidopyrimidine nucleoside triphosphate. GTP + H2O <=> Formamidopyrimidine nucleoside triphosphate (R00428, EC 3.5.4.16). Catalysed by GTP cyclohydrolase IA: folE (F9Y86_03230), folE (F9Y86_07930), folE (F9Y86_09820).
(2) Formamidopyrimidine nucleoside triphosphate => 2,5-Diaminopyrimidine nucleoside triphosphate. Formamidopyrimidine nucleoside triphosphate + H2O <=> 2,5-Diaminopyrimidine nucleoside triphosphate + Formate (R05046, EC 3.5.4.16). Catalysed by GTP cyclohydrolase IA: folE.
(3) 2,5-Diaminopyrimidine nucleoside triphosphate <=> 2,5-Diamino-6-(5'-triphosphoryl-3',4'-trihydroxy-2'-oxopentyl)-amino-4-oxopyrimidine (R05048, EC 3.5.4.16). Catalysed by GTP cyclohydrolase IA: folE.
(4) 2,5-Diamino-6-(5'-triphosphoryl-3',4'-trihydroxy-2'-oxopentyl)-amino-4-oxopyrimidine => 7,8-Dihydroneopterin 3'-triphosphate. 7,8-Dihydroneopterin 3'-triphosphate + H2O <=> 2,5-Diamino-6-(5'-triphosphoryl-3',4'-trihydroxy-2'-oxopentyl)-amino-4-oxopyrimidine (R04639, EC 3.5.4.16). Catalysed by GTP cyclohydrolase IA: folE.
(5) 7,8-Dihydroneopterin 3'-triphosphate => Dihydroneopterin phosphate. Reaction R04638.
(6) Dihydroneopterin phosphate => 7,8-Dihydroneopterin. Reaction R04621.
Alternative to steps 5-6: 7,8-Dihydroneopterin 3'-triphosphate => 7,8-Dihydroneopterin. 7,8-Dihydroneopterin 3'-triphosphate + 3 H2O <=> 7,8-Dihydroneopterin + 3 Orthophosphate (R04620, EC 3.1.3.1). Catalysed by alkaline phosphatase: F9Y86_03520; alkaline phosphatase D: F9Y86_03025, F9Y86_09895.
(7) 7,8-Dihydroneopterin => 6-(Hydroxymethyl)-7,8-dihydropterin. 7,8-Dihydroneopterin <=> Glycolaldehyde + 6-(Hydroxymethyl)-7,8-dihydropterin (R03504, EC 4.1.2.25). Catalysed by 7,8-dihydroneopterin aldolase/epimerase/oxygenase: folB (F9Y86_07280).
(8) 6-(Hydroxymethyl)-7,8-dihydropterin => 6-Hydroxymethyl-7,8-dihydropterin diphosphate. Reaction R03503.
(9) From the product of step 7: 6-(Hydroxymethyl)-7,8-dihydropterin => Dihydropteroate. 6-(Hydroxymethyl)-7,8-dihydropterin + 4-Aminobenzoate <=> Dihydropteroate + H2O (R03066, EC 2.5.1.15). Catalysed by dihydropteroate synthase: folP (F9Y86_04500).
(10) From the product of step 8: 6-Hydroxymethyl-7,8-dihydropterin diphosphate => Dihydropteroate. 6-Hydroxymethyl-7,8-dihydropterin diphosphate + 4-Aminobenzoate <=> Diphosphate + Dihydropteroate (R03067, EC 2.5.1.15). Catalysed by dihydropteroate synthase: folP.
(11) Dihydropteroate => Dihydrofolate. ATP + Dihydropteroate + L-Glutamate <=> ADP + Orthophosphate + Dihydrofolate (R02237, EC 6.3.2.12, 6.3.2.17). Catalysed by dihydrofolate synthase / folylpolyglutamate synthase: F9Y86_04720.
(12) Dihydrofolate <=> Tetrahydrofolate. Tetrahydrofolate + NAD+ <=> Dihydrofolate + NADH + H+ (R00936, EC 1.5.1.3). Catalysed by dihydrofolate reductase: F9Y86_05970. Alternatively: Tetrahydrofolate + NADP+ <=> Dihydrofolate + NADPH + H+ (R00939, EC 1.5.1.3). Catalysed by dihydrofolate reductase: F9Y86_05970.

## PreQ1 biosynthesis, GTP => 7-Aminomethyl-7-deazaguanine (module M00988, partly present)
(1) GTP => Formamidopyrimidine nucleoside triphosphate. Reaction R00428 (folE), as in step 1 of module M00126.
(2) Formamidopyrimidine nucleoside triphosphate => 2,5-Diaminopyrimidine nucleoside triphosphate. Reaction R05046 (folE), as in step 2 of module M00126.
(3) 2,5-Diaminopyrimidine nucleoside triphosphate => 2,5-Diamino-6-(5'-triphosphoryl-3',4'-trihydroxy-2'-oxopentyl)-amino-4-oxopyrimidine. Reaction R05048 (folE), as in step 3 of module M00126.
(4) 2,5-Diamino-6-(5'-triphosphoryl-3',4'-trihydroxy-2'-oxopentyl)-amino-4-oxopyrimidine => 7,8-Dihydroneopterin 3'-triphosphate. Reaction R04639 (folE), as in step 4 of module M00126.
(5) 7,8-Dihydroneopterin 3'-triphosphate => 6-Carboxy-5,6,7,8-tetrahydropterin. 7,8-Dihydroneopterin 3'-triphosphate + H2O <=> 6-Carboxy-5,6,7,8-tetrahydropterin + Acetaldehyde + Triphosphate (R09959, EC 4.1.2.50). Catalysed by 6-pyruvoyltetrahydropterin/6-carboxytetrahydropterin synthase: F9Y86_07975, F9Y86_09815, F9Y86_13540.
(6) 6-Carboxy-5,6,7,8-tetrahydropterin => 7-Carboxy-7-carbaguanine. 6-Carboxy-5,6,7,8-tetrahydropterin <=> 7-Carboxy-7-carbaguanine + Ammonia (R10002, EC 4.3.99.3). Catalysed by 7-carboxy-7-deazaguanine synthase: F9Y86_01790.
(7) 7-Carboxy-7-carbaguanine => 7-Cyano-7-carbaguanine. Reaction R09978.
(8) 7-Cyano-7-carbaguanine => 7-Aminomethyl-7-carbaguanine. Reaction R07605.

## Molybdenum cofactor biosynthesis, GTP => molybdenum cofactor (module M00880, partly present)
(1) GTP => (8S)-3',8-Cyclo-7,8-dihydroguanosine 5'-triphosphate. GTP + S-Adenosyl-L-methionine + Reduced acceptor <=> (8S)-3',8-Cyclo-7,8-dihydroguanosine 5'-triphosphate + 5'-Deoxyadenosine + L-Methionine + Acceptor (R09394, EC 4.1.99.22). Catalysed by GTP 3',8-cyclase: moaA (F9Y86_08025).
(2) (8S)-3',8-Cyclo-7,8-dihydroguanosine 5'-triphosphate => Precursor Z. (8S)-3',8-Cyclo-7,8-dihydroguanosine 5'-triphosphate + H2O <=> Precursor Z + Diphosphate (R11372, EC 4.6.1.17). Catalysed by cyclic pyranopterin monophosphate synthase: moaC (F9Y86_08010).
(3) Precursor Z => Molybdopterin. Precursor Z + 2 Thiocarboxy-[sulfur-carrier protein] <=> Molybdopterin + 2 Sulfur-carrier protein (R09395, EC 2.8.1.12). Catalysed by molybdopterin synthase catalytic subunit: F9Y86_08430.
(4) Molybdopterin => Adenylated molybdopterin. Reaction R09726.
(5) Adenylated molybdopterin => Molybdoenzyme molybdenum cofactor. Adenylated molybdopterin + Molybdate <=> Molybdoenzyme molybdenum cofactor + AMP + H2O (R09735, EC 2.10.1.1). Catalysed by molybdopterin molybdotransferase: F9Y86_08020.

## Further reactions
GTP => 2,5-Diamino-6-(5-phospho-D-ribosylamino)pyrimidin-4(3H)-one. GTP + 4 H2O <=> Formate + 2,5-Diamino-6-(5-phospho-D-ribosylamino)pyrimidin-4(3H)-one + 2 Orthophosphate (R00425, EC 3.5.4.25). Catalysed by 3,4-dihydroxy 2-butanone 4-phosphate synthase / GTP cyclohydrolase II: ribB (F9Y86_12770).
7,8-Dihydroneopterin 3'-triphosphate => 6-Pyruvoyltetrahydropterin. 7,8-Dihydroneopterin 3'-triphosphate <=> 6-Pyruvoyltetrahydropterin + Triphosphate (R04286, EC 4.2.3.12). Catalysed by 6-pyruvoyltetrahydropterin/6-carboxytetrahydropterin synthase: F9Y86_07975, F9Y86_09815, F9Y86_13540.
7,8-Dihydroneopterin => 7,8-Dihydroxanthopterin. 7,8-Dihydroneopterin + Oxygen <=> 7,8-Dihydroxanthopterin + Formate + Glycolaldehyde (R11037, EC 1.13.11.81). Catalysed by 7,8-dihydroneopterin aldolase/epimerase/oxygenase: folB.
7,8-Dihydroneopterin <=> 7,8-Dihydromonapterin (R11073, EC 5.1.99.8). Catalysed by 7,8-dihydroneopterin aldolase/epimerase/oxygenase: folB.
Dihydrofolate <=> Folate. Dihydrofolate + NAD+ <=> Folate + NADH + H+ (R02235, EC 1.5.1.3). Catalysed by dihydrofolate reductase: F9Y86_05970.
Folate => Tetrahydrofolate. Tetrahydrofolate + 2 NAD+ <=> Folate + 2 NADH + 2 H+ (R00937, EC 1.5.1.3). Catalysed by dihydrofolate reductase: F9Y86_05970.
Tetrahydrofolate <=> THF-L-glutamate. ATP + Tetrahydrofolate + L-Glutamate <=> ADP + Orthophosphate + THF-L-glutamate (R00942, EC 6.3.2.17). Catalysed by dihydrofolate synthase / folylpolyglutamate synthase: F9Y86_04720.
Folate => Tetrahydrofolate. Tetrahydrofolate + 2 NADP+ <=> Folate + 2 NADPH + 2 H+ (R00940, EC 1.5.1.3). Catalysed by dihydrofolate reductase: F9Y86_05970.
Dihydrofolate <=> Folate. Dihydrofolate + NADP+ <=> Folate + NADPH + H+ (R02236, EC 1.5.1.3). Catalysed by dihydrofolate reductase: F9Y86_05970.
Tetrahydrobiopterin => 4a-Hydroxytetrahydrobiopterin. L-Phenylalanine + Tetrahydrobiopterin + Oxygen <=> L-Tyrosine + 4a-Hydroxytetrahydrobiopterin (R07211, EC 1.14.16.1). Catalysed by phenylalanine-4-hydroxylase: F9Y86_09710.
7,8-Dihydrobiopterin => Tetrahydrobiopterin. Tetrahydrobiopterin + NADP+ <=> 7,8-Dihydrobiopterin + NADPH + H+ (R11765, EC 1.5.1.3). Catalysed by dihydrofolate reductase: F9Y86_05970.
Molybdoenzyme molybdenum cofactor => Guanylyl molybdenum cofactor. Molybdoenzyme molybdenum cofactor + GTP <=> Guanylyl molybdenum cofactor + Diphosphate (R11581, EC 2.7.7.77). Catalysed by molybdenum cofactor guanylyltransferase: F9Y86_08005.
Molybdoenzyme molybdenum cofactor => Cytidylyl molybdenum cofactor. Molybdoenzyme molybdenum cofactor + CTP <=> Cytidylyl molybdenum cofactor + Diphosphate (R11582, EC 2.7.7.76). Catalysed by molybdenum cofactor cytidylyltransferase: F9Y86_10010.
Chorismate => 4-Amino-4-deoxychorismate. Chorismate + L-Glutamine <=> 4-Amino-4-deoxychorismate + L-Glutamate (R01716, EC 2.6.1.85). Catalysed by para-aminobenzoate synthetase component I: pabB (F9Y86_06030).
THF-polyglutamate <=> THF-polyglutamate. ATP + THF-polyglutamate(n) + L-Glutamate <=> ADP + Orthophosphate + THF-polyglutamate(n+1) (R04241, EC 6.3.2.17). Catalysed by dihydrofolate synthase / folylpolyglutamate synthase: F9Y86_04720.
